# Arginine biosynthesis - Kaistella daneshvariae
KEGG pathway kda00220
Organism: Kaistella daneshvariae (Prokaryotes > Bacteria > Bacteroidota > Kaistella)
Derived from the reference map by orthology, which does not show that the pathway is active here.
Class: Metabolism > Amino acid metabolism

Arginine biosynthesis, glutamate => acetylcitrulline => arginine (module M00845, partly present)
(1) L-Glutamate => N-Acetyl-L-glutamate. Reaction R00259. No gene is listed for this step.
(2) N-Acetyl-L-glutamate => N-Acetyl-L-glutamate 5-phosphate. ATP + N-Acetyl-L-glutamate <=> ADP + N-Acetyl-L-glutamate 5-phosphate (R02649, EC 2.7.2.8). Catalysed by acetylglutamate kinase: argB (EIB71_08900).
(3) N-Acetyl-L-glutamate 5-phosphate => N-Acetyl-L-glutamate 5-semialdehyde. N-Acetyl-L-glutamate 5-semialdehyde + Orthophosphate + NADP+ <=> N-Acetyl-L-glutamate 5-phosphate + NADPH + H+ (R03443, EC 1.2.1.38). Catalysed by N-acetyl-gamma-glutamyl-phosphate reductase: EIB71_08885.
(4) N-Acetyl-L-glutamate 5-semialdehyde => N-Acetylornithine. N-Acetylornithine + 2-Oxoglutarate <=> N-Acetyl-L-glutamate 5-semialdehyde + L-Glutamate (R02283, EC 2.6.1.11). Catalysed by acetylornithine/N-succinyldiaminopimelate aminotransferase: EIB71_08235, EIB71_08890.
(5) N-Acetylornithine + Carbamoyl phosphate => N-Acetyl-L-citrulline. Reaction R07245. No gene is listed for this step.
(6) N-Acetyl-L-citrulline => L-Citrulline. N-Acetyl-L-citrulline + H2O <=> Acetate + L-Citrulline (R09107, EC 3.5.1.16). Catalysed by acetylornithine deacetylase: EIB71_08905.
(7) L-Citrulline + L-Aspartate => N-(L-Arginino)succinate. ATP + L-Citrulline + L-Aspartate <=> AMP + Diphosphate + N-(L-Arginino)succinate (R01954, EC 6.3.4.5). Catalysed by argininosuccinate synthase: EIB71_08880.
(8) N-(L-Arginino)succinate => L-Arginine + Fumarate. N-(L-Arginino)succinate <=> Fumarate + L-Arginine (R01086, EC 4.3.2.1). Catalysed by argininosuccinate lyase: argH (EIB71_08910).

Ornithine-ammonia cycle (module M00978, partly present)
(1) Ammonia => L-Glutamine. ATP + L-Glutamate + Ammonia <=> ADP + Orthophosphate + L-Glutamine (R00253, EC 6.3.1.2). Catalysed by glutamine synthetase: EIB71_04810.
(2) L-Glutamine => Carbamoyl phosphate. 2 ATP + L-Glutamine + HCO3- + H2O <=> 2 ADP + Orthophosphate + L-Glutamate + Carbamoyl phosphate (R00575, EC 6.3.5.5). Catalysed by carbamoyl-phosphate synthase large subunit: EIB71_08930; carbamoyl-phosphate synthase small subunit: EIB71_08925.
(3) Carbamoyl phosphate => L-Citrulline. Reaction R01398. No gene is listed for this step.
(4) L-Citrulline => N-(L-Arginino)succinate. Reaction R01954 (EIB71_08880), as in step 7 of module M00845.
(5) N-(L-Arginino)succinate => L-Arginine. Reaction R01086 (argH), as in step 8 of module M00845.
(6) L-Arginine => CO2 + Ammonia. Reaction R13308. No gene is listed for this step.

Further reactions
* N-Acetylornithine => L-Ornithine. N-Acetylornithine + H2O <=> Acetate + L-Ornithine (R00669, EC 3.5.1.16). Catalysed by acetylornithine deacetylase: EIB71_08905.
* L-Glutamate <=> Ammonia. L-Glutamate + NADP+ + H2O <=> 2-Oxoglutarate + Ammonia + NADPH + H+ (R00248, EC 1.4.1.4). Catalysed by glutamate dehydrogenase (NADP+): EIB71_04895.
* L-Glutamine => Ammonia. L-Glutamine + H2O <=> L-Glutamate + Ammonia (R00256, EC 3.5.1.2, 6.3.5.5). Catalysed by glutaminase: EIB71_04880; carbamoyl-phosphate synthase large subunit: EIB71_08930; carbamoyl-phosphate synthase small subunit: EIB71_08925.
* 2-Oxoglutarate => L-Glutamate. L-Aspartate + 2-Oxoglutarate <=> Oxaloacetate + L-Glutamate (R00355, EC 2.6.1.1). Catalysed by aspartate aminotransferase: EIB71_06815, EIB71_09880, EIB71_10165.

Compounds on the reference map, across all species
CO2; Ammonia; L-Glutamate; 2-Oxoglutarate; L-Aspartate; L-Arginine; L-Glutamine; L-Ornithine; Urea; Fumarate; Carbamoyl phosphate; L-Citrulline; N-Acetylornithine; N-Acetyl-L-glutamate; Urea-1-carboxylate; N-Acetyl-L-glutamate 5-semialdehyde; N-(L-Arginino)succinate; N-Acetyl-L-glutamate 5-phosphate; N-Acetyl-L-citrulline; LysW-L-glutamate; LysW-L-glutamyl 5-phosphate; LysW-L-glutamate 5-semialdehyde; LysW-L-ornithine

Related pathways
* Citrate cycle (TCA cycle); Pyrimidine metabolism; Alanine, aspartate and glutamate metabolism; Arginine and proline metabolism; D-Amino acid metabolism; Nitrogen metabolism
